Organism: Ailuropoda melanoleuca. Proteins placed by automatic annotation (unreviewed entries).

Member: protein xylosyltransferase (EC 2.4.2.26). Genes: ENSAMEG00000011099.2 (G1LX69), XYLT2 (G1LZJ6)
  L-seryl-[protein] + UDP-alpha-D-xylose = 3-O-(beta-D-xylosyl)-L-seryl-[protein] + UDP + H(+) [RHEA:50192]

Pathway: chondroitin sulfate biosynthesis (glycan metabolism) in Ailuropoda melanoleuca.
